One subsystem of AGORA2 Enterobacter cloacae ERR2221114, a genome-scale metabolic model of Enterobacter cloacae ERR2221114, version 2.01: 9 reactions and 9 genes.

1. 4-amino-5-hydroxymethyl-2-methylpyrimidine synthetase
   5-amino-1-(5-phospho-D-ribosyl)imidazole + Water → 4-Amino-5-hydroxymethyl-2-methylpyrimidine + glycolaldehyde + 0.5 O2 + hydrogenphosphate  (cytosol)
   Genes: ERR2221114.contigs.RAST.CDS.91
   MetaNetX MNXR80464

2. hydroxymethylpyrimidine kinase (ATP), EC 2.7.1.49
   4-Amino-5-hydroxymethyl-2-methylpyrimidine + ATP → 4-Amino-2-methyl-5-phosphomethylpyrimidine + ADP + proton  (cytosol)
   Genes: ERR2221114.contigs.RAST.CDS.1348
   MetaNetX MNXR2985

3. phosphomethylpyrimidine kinase, EC 2.7.4.7
   4-Amino-2-methyl-5-phosphomethylpyrimidine + ATP → 2-Methyl-4-amino-5-hydroxymethylpyrimidine diphosphate + ADP  (cytosol)
   Genes: ERR2221114.contigs.RAST.CDS.1348
   MetaNetX MNXR69768

4. thiamine-phosphate diphosphorylase, EC 2.5.1.3
   2-Methyl-4-amino-5-hydroxymethylpyrimidine diphosphate + 4-Methyl-5-(2-phosphoethyl)-thiazole + proton → Diphosphate + Thiamin monophosphate  (cytosol)
   Genes: ERR2221114.contigs.RAST.CDS.92
   MetaNetX MNXR55960

5. thiamine-phosphate kinase, EC 2.7.4.16
   ATP + Thiamin monophosphate → ADP + Thiamine diphosphate  (cytosol)
   Genes: ERR2221114.contigs.RAST.CDS.3120

6. 4-amino-2-methyl-5-phosphomethylpyrimidine synthetase
   5-amino-1-(5-phospho-D-ribosyl)imidazole + Water + Nicotinamide adenine dinucleotide → 4-Amino-2-methyl-5-phosphomethylpyrimidine + 2 Formate + 3 proton + Nicotinamide adenine dinucleotide - reduced  (cytosol)
   MetaNetX MNXR68362

7. hydroxyethylthiazole kinase, EC 2.7.1.50
   4-Methyl-5-(2-hydroxyethyl)-thiazole + ATP → 4-Methyl-5-(2-phosphoethyl)-thiazole + ADP + proton  (cytosol)
   Genes: ERR2221114.contigs.RAST.CDS.1347
   MetaNetX MNXR2946

8. thiazole phosphate synthesis
   ATP + L-cysteine + 1-deoxy-D-xylulose 5-phosphate + L-tyrosine → 4-Hydroxy-benzyl alcohol + 4-Methyl-5-(2-phosphoethyl)-thiazole + L-alanine + AMP + Carbon dioxide + Water + proton + Diphosphate  (cytosol)
   Genes: unknown genes and ERR2221114.contigs.RAST.CDS.95 and ERR2221114.contigs.RAST.CDS.93 and ERR2221114.contigs.RAST.CDS.94
   MetaNetX MNXR69971

9. thiamine kinase, EC 2.7.1.89
   ATP + Thiamin → ADP + proton + Thiamin monophosphate  (cytosol)
   Genes: ERR2221114.contigs.RAST.CDS.1256

Subsystem: Thiamine metabolism